Pathway: synaptic vesicle exocytosis - neurotransmitter release pathway
Species: Rattus rattus
Database: Rat Genome Database Pathway Ontology annotations
Description: Release of neurotransmitters is mediated through the exocytosis of neurotransmitter-filled synaptic vesicles. Synaptic vesicle trafficking cycle is composed of a number of steps that culminate in calcium-triggered fusion and release.
Identifier: PW:0000405
Parent terms: is a synaptic vesicle cycle pathway
Evidence codes: ISO sequence orthology

Genes annotated directly (1):
- Stxbp1 (syntaxin binding protein 1): ISO PMID:8247129
